A KEGG organism pathway
Organism: Candida albicans (Eukaryotes > Fungi > Ascomycetes > Pichiomycetes)
Genes are placed on KEGG's reference pathway by orthology. The organism may not use every step.

Reaction sequence 1:
(1) D-Mannose => D-Mannose 6-phosphate. ATP + D-Mannose <=> ADP + D-Mannose 6-phosphate (R01326, EC 2.7.1.1). Catalysed by hexokinase: HXK1 (CAALFM_C604580WA), HXK2 (CAALFM_CR04510WA), GLK1 (CAALFM_CR07150WA), GLK4 (CAALFM_CR07490CA).
(2) D-Mannose 6-phosphate <=> D-Mannose 1-phosphate (R01818, EC 5.4.2.8). Catalysed by phosphomannomutase: PMM1 (CAALFM_C102480WA).
(3) D-Mannose 1-phosphate => GDP-mannose. GTP + D-Mannose 1-phosphate <=> Diphosphate + GDP-mannose (R00885, EC 2.7.7.13). Catalysed by mannose-1-phosphate guanylyltransferase: PSA2 (CAALFM_C113160WA), SRB1 (CAALFM_C307950CA).

Further reactions:
D-Fructose 6-phosphate <=> D-Mannose 6-phosphate. D-Mannose 6-phosphate <=> D-Fructose 6-phosphate (R00772, EC 5.3.1.8). Catalysed by mannose-6-phosphate isomerase: PMI1 (CAALFM_C209640WA).
D-Fructose => D-Fructose 6-phosphate. ATP + D-Fructose <=> ADP + D-Fructose 6-phosphate (R00760, EC 2.7.1.1). Catalysed by hexokinase: HXK1, HXK2, GLK1, GLK4.
D-Fructose 6-phosphate => D-Fructose 1,6-bisphosphate. ATP + D-Fructose 6-phosphate <=> ADP + D-Fructose 1,6-bisphosphate (R00756, EC 2.7.1.11). Catalysed by 6-phosphofructokinase 1: PFK1 (CAALFM_C504810WA), PFK2 (CAALFM_C701800CA).
D-Fructose 1,6-bisphosphate => D-Fructose 6-phosphate. D-Fructose 1,6-bisphosphate + H2O <=> D-Fructose 6-phosphate + Orthophosphate (R00762, EC 3.1.3.11). Catalysed by fructose-1,6-bisphosphatase I: FBP1 (CAALFM_C307830WA).
D-Fructose 1,6-bisphosphate <=> D-Glyceraldehyde 3-phosphate. D-Fructose 1,6-bisphosphate <=> Glycerone phosphate + D-Glyceraldehyde 3-phosphate (R01068, EC 4.1.2.13). Catalysed by fructose-bisphosphate aldolase, class II: FBA1 (CAALFM_C401750CA).
D-Glyceraldehyde 3-phosphate <=> Glycerone phosphate (R01015, EC 5.3.1.1). Catalysed by triosephosphate isomerase (TIM): TPI1 (CAALFM_C307440WA).
D-Fructose 6-phosphate => beta-D-Fructose 2,6-bisphosphate. ATP + D-Fructose 6-phosphate <=> ADP + beta-D-Fructose 2,6-bisphosphate (R13202, EC 2.7.1.105). Catalysed by 6-phosphofructo-2-kinase: PFK26 (CAALFM_C108950WA), CaO19.2308 (CAALFM_C111080WA).
beta-D-Fructose 2,6-bisphosphate => D-Fructose 6-phosphate. beta-D-Fructose 2,6-bisphosphate + H2O <=> D-Fructose 6-phosphate + Orthophosphate (R00763, EC 3.1.3.46). Catalysed by 6-phosphofructo-2-kinase / fructose-2,6-biphosphatase 2: CaO19.6423 (CAALFM_CR08550WA); 6-phosphofructo-2-kinase / fructose-2,6-biphosphatase 4: CaO19.3690 (CAALFM_C102320CA).
D-Fructose 1-phosphate <=> Glycerone phosphate + D-Glyceraldehyde (R02568, EC 4.1.2.13). Catalysed by fructose-bisphosphate aldolase, class II: FBA1.
D-Glyceraldehyde => D-Glyceraldehyde 3-phosphate. ATP + D-Glyceraldehyde <=> ADP + D-Glyceraldehyde 3-phosphate (R01059, EC 2.7.1.28). Catalysed by triose/dihydroxyacetone kinase / FAD-AMP lyase (cyclizing): DAK2 (CAALFM_C109190CA).
L-Sorbose => D-Sorbitol. D-Sorbitol + NADP+ <=> L-Sorbose + NADPH + H+ (R07346, EC 1.1.1.289). Catalysed by sorbose reductase: SOU2 (CAALFM_C406380WA), SOU1 (CAALFM_C406390WA), CaO19.732 (CAALFM_CR07170WA).

Compounds on the reference map, across all species:
D-Fructose 6-phosphate; D-Fructose; GDP-mannose; Glycerone phosphate; D-Glyceraldehyde 3-phosphate; D-Mannose; (S)-Lactate; L-Sorbose; alpha-D-Glucose; D-Mannose 6-phosphate; GDP-L-fucose; D-Fructose 1,6-bisphosphate; Mannitol; (S)-Lactaldehyde; Mannan; L-Rhamnose; D-Glyceraldehyde; D-Mannose 1-phosphate; D-Mannitol 1-phosphate; beta-D-Fructose 2,6-bisphosphate; D-Sorbitol; L-Rhamnulose; GDP-D-mannuronate; L-Fucose; D-Fructose 1-phosphate; Sorbitol 6-phosphate; L-Fuculose 1-phosphate; L-Rhamnulose 1-phosphate; GDP-4-dehydro-6-deoxy-D-mannose; Fructan; D-Allose; L-Fuconate; L-Fuculose; (Alginate)n; L-Rhamnonate; L-Rhamnofuranose; 1,4-beta-D-Mannan; Sorbose 1-phosphate; D-Allose 6-phosphate; GDP-6-deoxy-D-talose; L-Fucose 1-phosphate; L-Rhamnono-1,4-lactone; GDP-6-deoxy-D-mannose; beta-D-Fructose 2-phosphate; 2-Dehydro-3-deoxy-L-fuconate; 2-Dehydro-3-deoxy-L-rhamnonate; (beta-D-Mannuronate)n; Oligouronide with 4-deoxy-alpha-L-erythro-hex-4-enopyranuronosyl group; ADP-mannose; 2-(alpha-D-Mannosyl)-3-phosphoglycerate; 2-O-(alpha-D-Mannosyl)-D-glycerate; L-Fucono-1,5-lactone; D-Allulose 6-phosphate; 2,4-Diketo-3-deoxy-L-fuconate; alpha-L-Fucopyranose; beta-L-Fucopyranose

This pathway is Fructose and mannose metabolism - Candida albicans.
KEGG pathway cal00051
Class: Metabolism > Carbohydrate metabolism

Modules complete in this genome:
GDP-Man biosynthesis, Man => GDP-Man (M01015)
GDP-Man biosynthesis, Fru-6P => GDP-Man (M01000)

Related pathways:
Glycolysis / Gluconeogenesis; Galactose metabolism; Ascorbate and aldarate metabolism; N-Glycan biosynthesis; Amino sugar and nucleotide sugar metabolism; Pyruvate metabolism
